Histidine biosynthesis in Nautilia profundicola AmH

Genome GCF_000021725.1 (Campylobacterota); 11 of 11 orthologous groups present.

- PrsA, Phosphoribosylpyrophosphate synthetase (COG0462; EC 2.7.6.1): NAMH_RS01670 (WP_015902435.1, 308 aa)
- HisG, ATP phosphoribosyltransferase (COG0040; EC 2.4.2.17): NAMH_RS03095 (WP_012663473.1, 205 aa)
- HisI2, Phosphoribosyl-ATP pyrophosphohydrolase (COG0140; EC 3.6.1.31): NAMH_RS07665 (WP_015902420.1, 219 aa)
- HisI1, Phosphoribosyl-AMP cyclohydrolase (COG0139; EC 3.5.4.19): NAMH_RS07665 (WP_015902420.1, 219 aa)
- HisA, Phosphoribosylformimino-5-aminoimidazole carboxamide ribonucleotide (ProFAR) isomerase (COG0106; EC 5.3.1.16): NAMH_RS00665 (WP_015902137.1, 235 aa)
- HisF, Imidazole glycerol-phosphate, synthase subunit (COG0107; EC 4.3.2.10): NAMH_RS08800 (WP_015902273.1, 254 aa)
- HisH, Imidazole glycerol-phosphate synthase, glutamine amidotransferase subunit (COG0118; EC 4.3.2.10): NAMH_RS00660 (WP_015902424.1, 201 aa)
- HisB2, Imidazole glycerol-phosphate dehydratase (COG0131; EC 4.2.1.19): NAMH_RS05910 (WP_012663648.1, 189 aa)
- HisB1/GmhB, Histidinol phosphatase, HAD superfamily (COG0241; EC 3.1.3.15): NAMH_RS08425 (WP_015902342.1, 162 aa)
- HIS2, Histidinol phosphatase, PHP family (COG1387; EC 3.1.3.15): NAMH_RS07135 (WP_015902121.1, 546 aa), NAMH_RS07205 (WP_015902455.1, 258 aa)
- HisD, Histidinol dehydrogenase (COG0141; EC 1.1.1.23): NAMH_RS04360 (WP_015902317.1, 429 aa)
